Organism: Setaria viridis
Source: MapMan bin assignment (PLAZA 5.0)

Cellulose (52):
LOC117833382, LOC117835100, LOC117835122, LOC117835123, LOC117835663, LOC117836359, LOC117837109, LOC117837949, LOC117838262, LOC117839392, LOC117839698, LOC117840169, LOC117841123, LOC117841740, LOC117842800, LOC117843024, LOC117843597, LOC117843626, LOC117843743, LOC117843782, LOC117843783, LOC117843843, LOC117844971, LOC117845310, LOC117845852,
LOC117846107, LOC117846184, LOC117847396, LOC117847873, LOC117849453, LOC117849548, LOC117851014, LOC117852210, LOC117852342, LOC117852808, LOC117853663, LOC117855249, LOC117857051, LOC117857053, LOC117857867, LOC117859314, LOC117860234, LOC117861291, LOC117861525, LOC117861934, LOC117864201, LOC117865292, LOC117865325, LOC117865426, LOC117865854,
LOC117865956, Sevir.7G112000

Casparian strip formation (9):
LOC117856951, LOC117851730, LOC117865180, LOC117864712, LOC117849714, LOC117845554, LOC117860517, LOC117837878, LOC117861174

Hemicellulose (175):
LOC117833195, LOC117833196, LOC117833780, LOC117833814, LOC117835742, LOC117835991, LOC117836213, LOC117837010, LOC117837177, LOC117837239, LOC117838075, LOC117838284, LOC117838511, LOC117838822, LOC117838823, LOC117838849, LOC117839041, LOC117839174, LOC117839227, LOC117839233, LOC117839241, LOC117839247, LOC117839364, LOC117839426, LOC117839482,
LOC117839483, LOC117839521, LOC117839677, LOC117839693, LOC117840007, LOC117840105, LOC117840137, LOC117840165, LOC117840189, LOC117840422, LOC117840429, LOC117840455, LOC117840489, LOC117840653, LOC117840824, LOC117841072, LOC117841511, LOC117841622, LOC117842131, LOC117842306, LOC117842492, LOC117842752, LOC117842849, LOC117842942, LOC117842954,
LOC117842999, LOC117843128, LOC117843130, LOC117843366, LOC117844142, LOC117844220, LOC117844610, LOC117844611, LOC117844612, LOC117844615, LOC117844652, LOC117844679, LOC117845674, LOC117846063, LOC117846198, LOC117846391, LOC117846577, LOC117846640, LOC117847244, LOC117847801, LOC117847827, LOC117848217, LOC117848510, LOC117848836, LOC117849601,
LOC117849662, LOC117849684, LOC117849752, LOC117850008, LOC117850075, LOC117850085, LOC117850390, LOC117850447, LOC117850675, LOC117850838, LOC117850879, LOC117851284, LOC117851306, LOC117851435, LOC117851638, LOC117852059, LOC117852282, LOC117852312, LOC117852817, LOC117852838, LOC117853073, LOC117853278, LOC117853289, LOC117853305, LOC117853309,
LOC117853325, LOC117853777, LOC117853785, LOC117853883, LOC117853965, LOC117853972, LOC117853982, LOC117854238, LOC117854554, LOC117854630, LOC117855047, LOC117855608, LOC117855809, LOC117856108, LOC117856198, LOC117856626, LOC117856697, LOC117856896, LOC117857064, LOC117857225, LOC117857303, LOC117857386, LOC117858151, LOC117858255, LOC117858352,
LOC117858380, LOC117858500, LOC117858514, LOC117858774, LOC117858801, LOC117858807, LOC117858808, LOC117858831, LOC117858914, LOC117858924, LOC117859889, LOC117860234, LOC117861076, LOC117861425, LOC117861803, LOC117861806, LOC117861887, LOC117862401, LOC117862439, LOC117862571, LOC117862834, LOC117863031, LOC117863059, LOC117863352, LOC117863373,
LOC117863403, LOC117863404, LOC117863461, LOC117863616, LOC117863619, LOC117863703, LOC117864157, LOC117864963, LOC117865057, LOC117865088, LOC117865243, LOC117865299, LOC117866435, LOC117866501, LOC117866516, LOC117866700, LOC117866925, LOC117866933, LOC117866936, LOC117866938, Sevir.1G177300, Sevir.2G358800, Sevir.5G405900, Sevir.8G010950, Sevir.9G277800

Pectin (123):
- LOC117838852 (pectinesterase 31)
- LOC117859131 (probable pectin methylesterase CGR2)
- Sevir.2G274000
- LOC117839821 (polygalacturonase ADPG2)
- LOC117859707 (pectinesterase)
- LOC117839252 (polygalacturonase)
- LOC117848287 (pectin acetylesterase 5)
- LOC117849272 (pectate lyase)
- LOC117833448 (UDP-D-xylose:L-fucose alpha-1,3-D-xylosyltransferase MGP4)
- LOC117858501 (putative pectinesterase/pectinesterase inhibitor 22)
- LOC117836690 (rhamnogalacturonan I rhamnosyltransferase 4)
- LOC117843264 (probable arabinose 5-phosphate isomerase)
- LOC117865303 (beta-D-xylosidase 4)
- LOC117859071 (pectin acetylesterase 3)
- LOC117845684 (pectin acetylesterase 12)
- LOC117844805 (probable galacturonosyltransferase 7)
- LOC117850952 (probable hexosyltransferase MUCI70)
- LOC117855778 (probable pectinesterase 53)
- LOC117838639 (probable pectate lyase 5)
- LOC117846122 (putative pectinesterase/pectinesterase inhibitor 45)
- LOC117861760 (probable pectate lyase 4)
- LOC117838132 (probable pectinesterase/pectinesterase inhibitor 21)
- LOC117849831 (2-dehydro-3-deoxyphosphooctonate aldolase)
- LOC117843425 (pectinesterase QRT1)
- LOC117848665 (beta-galactosidase 7)
- LOC117834593 (pectin acetylesterase 8)
- LOC117862686 (protein trichome birefringence-like 11)
- LOC117858280 (pectinesterase)
- LOC117833526 (protein trichome birefringence-like 10)
- LOC117833120 (alpha-L-arabinofuranosidase 1)
- LOC117833456 (probable beta-D-xylosidase 7)
- LOC117861414 (probable pectinesterase 8)
- LOC117865657 (pectinesterase)
- LOC117853821 (beta-galactosidase 4)
- LOC117859140 (probable pectinesterase/pectinesterase inhibitor 44)
- LOC117841053 (beta-galactosidase 6)
- LOC117859272 (probable pectinesterase 29)
- LOC117856092 (pectin acetylesterase 5)
- LOC117837347 (polygalacturonate 4-alpha-galacturonosyltransferase)
- LOC117856130 (rhamnogalacturonan I rhamnosyltransferase 1)
- LOC117864447 (alpha-L-arabinofuranosidase 1)
- LOC117844034 (polygalacturonase)
- LOC117865397 (probable pectinesterase/pectinesterase inhibitor 51)
- LOC117863917 (probable galacturonosyltransferase 7)
- LOC140222373 (UDP-D-xylose:L-fucose alpha-1,3-D-xylosyltransferase MGP4-like)
- LOC117846453 (rhamnogalacturonan I rhamnosyltransferase 1)
- LOC117858142 (beta-galactosidase 2)
- LOC117864455 (probable pectin methyltransferase QUA3)
- LOC117863045 (pectinesterase)
- LOC117863455 (alpha-L-arabinofuranosidase 1)
- LOC117850171 (probable galacturonosyltransferase 7)
- LOC117854819 (beta-xylosidase/alpha-L-arabinofuranosidase 1)
- LOC117854117 (pectinesterase)
- LOC117856513 (pectinesterase)
- LOC117861441 (beta-galactosidase 11)
- LOC117858763 (polygalacturonase At1g48100)
- LOC117846990 (3-deoxy-manno-octulosonate cytidylyltransferase)
- LOC117839375 (probable galacturonosyltransferase 7)
- LOC117843663 (probable pectinesterase 15)
- LOC117843949 (alpha-L-arabinofuranosidase 1)
- Sevir.4G135500
- LOC117864228 (probable beta-D-xylosidase 6)
- LOC117865005 (probable pectate lyase 8)
- LOC117838449 (probable beta-D-xylosidase 7)
- LOC117859172 (probable pectinesterase/pectinesterase inhibitor 51)
- LOC117855786 (beta-galactosidase 7)
- Sevir.3G393400
- LOC117858832 (putative pectinesterase 11)
- LOC117838112 (alpha-L-arabinofuranosidase 1)
- LOC117845881 (BURP domain-containing protein 12)
- LOC117866585 (probable beta-D-xylosidase 7)
- LOC117845073 (beta-galactosidase 12)
- LOC117855725 (probable glycosyltransferase At5g20260)
- LOC117838862 (beta-galactosidase 5)
- LOC117865765 (polygalacturonase QRT3)
- LOC117843055 (probable glycosyltransferase At5g03795)
- LOC117855417 (pectin acetylesterase 5)
- LOC117859499 (BURP domain-containing protein 12)
- LOC117837110 (polygalacturonase ADPG2)
- LOC117851303 (pectate lyase)
- LOC140223600 (alpha-L-arabinofuranosidase 1-like)
- LOC117846596 (probable arabinosyltransferase ARAD1)
- Sevir.3G388300
- LOC117862974 (pectin acetylesterase 7)
- LOC117851297 (pectate lyase)
- Sevir.8G082700
- LOC117856093 (pectin acetylesterase 5)
- LOC117835976 (pectin acetylesterase 9)
- LOC117866702 (pectinesterase)
- LOC117847706 (probable pectinesterase/pectinesterase inhibitor 20)
- LOC117833351 (probable galacturonosyltransferase 7)
- LOC117856801 (polygalacturonase At1g48100)
- LOC117838204 (putative pectinesterase/pectinesterase inhibitor 45)
- LOC117841743 (pectate lyase)
- LOC117841486 (rhamnogalacturonan I rhamnosyltransferase 1)
- LOC117851643 (probable pectinesterase 67)
- LOC117866774 (probable beta-D-xylosidase 2)
- LOC140220031 (pectin acetylesterase 5-like)
- LOC117845719 (pectinesterase)
- LOC117854636 (pectin acetylesterase 5)
- LOC117846812 (probable pectinesterase 53)
- LOC117852814 (beta-galactosidase 9)
- LOC117848157 (beta-galactosidase 15)
- LOC117850073 (probable hexosyltransferase MUCI70)
- LOC117859706 (pectinesterase/pectinesterase inhibitor)
- LOC117843797 (polygalacturonate 4-alpha-galacturonosyltransferase)
- LOC117848666 (beta-galactosidase 7)
- LOC117856095 (pectin acetylesterase 5)
- LOC117847672 (beta-galactosidase 8)
- LOC117862135 (galactan beta-1,4-galactosyltransferase GALS1)
- LOC117837356 (rhamnogalacturonan I rhamnosyltransferase 1)
- LOC117855302 (pectinesterase)
- LOC117854111 (galactan beta-1,4-galactosyltransferase GALS1)
- LOC117843178 (probable pectinesterase/pectinesterase inhibitor 21)
- LOC117865839 (probable pectinesterase 68)
- LOC117849933 (polygalacturonase At1g48100)
- LOC117858075 (pectin acetylesterase 3)
- LOC117833508 (probable beta-D-xylosidase 7)
- LOC117856157 (probable pectinesterase 8)
- LOC117839032 (pectinesterase 31)
- LOC117853168 (rhamnogalacturonan I rhamnosyltransferase 1)
- LOC117833710 (pectinesterase QRT1)
- LOC117851483 (galactan beta-1,4-galactosyltransferase GALS1)

Proteins (106):
- LOC117834630 (uncharacterized LOC117834630)
- LOC117835404 (expansin-A31)
- LOC117835621 (expansin-like A2)
- LOC117835993 (expansin-A21)
- LOC117835994 (expansin-like A1)
- LOC117836329 (fasciclin-like arabinogalactan protein 1)
- LOC117836334 (hydroxyproline O-galactosyltransferase GALT5)
- LOC117836491 (leucine-rich repeat extensin-like protein 6)
- LOC117836710 (non-specific lipid transfer protein GPI-anchored 15)
- LOC117836862 (non-specific lipid transfer protein GPI-anchored 11)
- LOC117837068 (expansin-A15)
- LOC117837131 (expansin-A25)
- LOC117837183 (fasciclin-like arabinogalactan protein 16)
- LOC117837479 (expansin-A28)
- LOC117837480 (expansin-A15)
- LOC117837481 (expansin-A31)
- LOC117837521 (uncharacterized LOC117837521)
- LOC117837649 (non-specific lipid transfer protein GPI-anchored 14)
- LOC117837763 (uncharacterized LOC117837763)
- LOC117837794 (expansin-A12)
- LOC117837895 (expansin-A5)
- LOC117838902 (leucine-rich repeat extensin-like protein 6)
- LOC117838910 (expansin-A7)
- LOC117839078 (non-specific lipid transfer protein GPI-anchored 14)
- LOC117839559 (expansin-A31)
- LOC117839588 (expansin-A31)
- LOC117839605 (expansin-A19)
- LOC117839657 (expansin-A31)
- LOC117839680 (expansin-A31)
- LOC117839738 (expansin-A31)
- LOC117839739 (arabinosyltransferase XEG113)
- LOC117839894 (arabinosyltransferase RRA3)
- LOC117839982 (hydroxyproline O-galactosyltransferase GALT6)
- LOC117840167 (non-specific lipid transfer protein GPI-anchored 5)
- LOC117841029 (putative expansin-A30)
- LOC117841037 (hydroxyproline O-galactosyltransferase GALT5)
- LOC117841933 (expansin-A26)
- LOC117842150 (non-specific lipid transfer protein GPI-anchored 14)
- LOC117842209 (expansin-like A3)
- LOC117842448 (fasciclin-like arabinogalactan protein 7)
- LOC117842576 (fasciclin-like arabinogalactan protein 2)
- LOC117842847 (fasciclin-like arabinogalactan protein 1)
- LOC117843082 (non-specific lipid transfer protein GPI-anchored 5)
- LOC117843557 (fasciclin-like arabinogalactan protein 6)
- LOC117843942 (leucine-rich repeat extensin-like protein 4)
- LOC117844901 (expansin-like B1)
- LOC117844909 (fasciclin-like arabinogalactan protein 15)
- LOC117845722 (non-specific lipid transfer protein GPI-anchored 15)
- LOC117845723 (non-specific lipid transfer protein GPI-anchored 5)
- LOC117845789 (arabinosyltransferase RRA3)
- LOC117846169 (hydroxyproline O-galactosyltransferase GALT6)
- LOC117846170 (hydroxyproline O-galactosyltransferase GALT6)
- LOC117846976 (expansin-A24)
- LOC117847135 (fasciclin-like arabinogalactan protein 11)
- LOC117847742 (expansin-A4)
- LOC117849102 (expansin-A23)
- LOC117849114 (expansin-A24)
- LOC117849898 (leucine-rich repeat extensin-like protein 4)
- LOC117849949 (uncharacterized LOC117849949)
- LOC117850181 (expansin-A33)
- LOC117850367 (fasciclin-like arabinogalactan protein 14)
- LOC117850699 (hydroxyproline O-galactosyltransferase GALT2)
- LOC117850869 (fasciclin-like arabinogalactan protein 4)
- LOC117851649 (expansin-A16)
- LOC117852190 (uncharacterized LOC117852190)
- LOC117852715 (hydroxyproline O-galactosyltransferase HPGT2)
- LOC117853260 (expansin-A17)
- LOC117853761 (fasciclin-like arabinogalactan protein 2)
- LOC117854056 (fasciclin-like arabinogalactan protein 14)
- LOC117854749 (fasciclin-like arabinogalactan protein 11)
- LOC117854863 (expansin-A9)
- LOC117855482 (uncharacterized LOC117855482)
- LOC117856268 (pollen-specific leucine-rich repeat extensin-like protein 2)
- LOC117856715 (fasciclin-like arabinogalactan protein 4)
- LOC117857100 (non-specific lipid transfer protein GPI-anchored 2)
- LOC117857317 (fasciclin-like arabinogalactan protein 11)
- LOC117857878 (hydroxyproline O-galactosyltransferase GALT3)
- LOC117857908 (expansin-A4)
- LOC117857924 (leucine-rich repeat extensin-like protein 4)
- LOC117858065 (peptidyl serine alpha-galactosyltransferase)
- LOC117858127 (expansin-A11)
- LOC117859148 (expansin-A8)
- LOC117859332 (leucine-rich repeat extensin-like protein 4)
- LOC117859556 (arsenate reductase 2.2)
- LOC117859903 (expansin-A13)
- LOC117859958 (fasciclin-like arabinogalactan protein 1)
- LOC117860597 (hydroxyproline O-galactosyltransferase GALT2)
- LOC117860656 (expansin-A32)
- LOC117860967 (fasciclin-like arabinogalactan protein 2)
- LOC117861286 (hydroxyproline O-galactosyltransferase HPGT1)
- LOC117861637 (expansin-A4)
- LOC117862100 (fasciclin-like arabinogalactan protein 7)
- LOC117862377 (expansin-B17)
- LOC117862596 (fasciclin-like arabinogalactan protein 8)
- LOC117862740 (non-specific lipid transfer protein GPI-anchored 15)
- LOC117863074 (expansin-A23)
- LOC117863097 (expansin-A1)
- LOC117863178 (fasciclin-like arabinogalactan protein 11)
- LOC117864449 (expansin-A10)
- LOC117864747 (fasciclin-like arabinogalactan protein 7)
- LOC117865433 (uncharacterized LOC117865433)
- LOC117865441 (fasciclin-like arabinogalactan protein 7)
- LOC117865980 (expansin-B16)
- LOC117866193 (expansin-A23)
- Sevir.2G443000
- Sevir.9G515900

Hydroxycinnamic acids (3):
- LOC117853311 (aldehyde dehydrogenase family 2 member C4)
- LOC117855223 (aldehyde dehydrogenase family 2 member C4)
- LOC117859058 (aldehyde dehydrogenase family 2 member C4)

Lignin (55):
LOC117836596, LOC117837364, LOC117837365, LOC117839333, LOC117840505, LOC117840528, LOC117841515, LOC117842309, LOC117842918, LOC117845069, LOC117845367, LOC117847237, LOC117847269, LOC117847345, LOC117848722, LOC117849775, LOC117849885, LOC117851216, LOC117852760, LOC117853989, LOC117854816, LOC117854857, LOC117854865, LOC117855212, LOC117855230,
LOC117855242, LOC117855595, LOC117856072, LOC117857058, LOC117857126, LOC117857130, LOC117858301, LOC117858418, LOC117858705, LOC117859327, LOC117860566, LOC117861177, LOC117861337, LOC117861339, LOC117861494, LOC117861549, LOC117861616, LOC117862113, LOC117863555, LOC117863898, LOC117864423, LOC117864424, LOC117864428, LOC117865832, LOC117866344,
LOC117866668, LOC140221743, Sevir.1G253800, Sevir.1G367600, Sevir.4G123000

Callose (14):
- LOC117840268 (callose synthase 10)
- LOC117839986 (glucan endo-1,3-beta-glucosidase 3)
- LOC117851975 (callose synthase 5)
- LOC117841702 (callose synthase 3)
- LOC117857200 (callose synthase 12)
- LOC117859212 (callose synthase 7)
- LOC117852184 (callose synthase 3)
- LOC117834189 (putative callose synthase 8)
- LOC117843514 (glucan endo-1,3-beta-glucosidase 4)
- LOC117845322 (glucan endo-1,3-beta-glucosidase 1)
- LOC117838356 (callose synthase 9)
- LOC117837222 (callose synthase 3)
- LOC117856858 (callose synthase 11)
- LOC117857170 (callose synthase 7)

Sporopollenin (15):
- LOC117833506 (uncharacterized LOC117833506)
- LOC117836208 (cytochrome P450 704B1)
- LOC117837628 (fatty acyl-CoA reductase 2, chloroplastic)
- LOC117837784 (protein DEFECTIVE IN EXINE FORMATION 1)
- LOC117840551 (type III polyketide synthase A)
- LOC117845860 (type III polyketide synthase B)
- LOC117846085 (PHD finger protein PERSISTENT TAPETAL CELL 1)
- LOC117846131 (tetraketide alpha-pyrone reductase 1)
- LOC117848708 (uncharacterized LOC117848708)
- LOC117853773 (ABC transporter G family member 26)
- LOC117858770 (tetraketide alpha-pyrone reductase 2)
- LOC117860598 (cytochrome P450 703A2)
- LOC117860985 (tetraketide alpha-pyrone reductase 1)
- LOC117863306 (transcription factor MYB80)
- LOC117865215 (4-coumarate--CoA ligase-like 9)

Cutin and suberin (58):
- LOC117833705 (wax ester synthase/diacylglycerol acyltransferase 11)
- LOC117833829 (omega-hydroxypalmitate O-feruloyl transferase)
- LOC117835124 (cytochrome b5)
- LOC117835569 (cytochrome P450 86A2)
- LOC117835862 (GDSL esterase/lipase At5g33370)
- LOC117836723 (wax ester synthase/diacylglycerol acyltransferase 5)
- LOC117838761 (probable lysophospholipase BODYGUARD 1)
- LOC117839372 (cytochrome P450 86B1)
- LOC117840357 (cytochrome b5)
- LOC117840361 (omega-hydroxypalmitate O-feruloyl transferase)
- LOC117841035 (ABC transporter G family member 11)
- LOC117841046 (very-long-chain aldehyde decarbonylase GL1-5)
- LOC117841552 (GDSL esterase/lipase At5g33370)
- LOC117842160 (very-long-chain aldehyde decarbonylase GL1-1)
- LOC117842292 (fatty acyl-CoA reductase 3)
- LOC117842863 (fatty acyl-CoA reductase 1)
- LOC117843648 (ethylene-responsive transcription factor WIN1)
- LOC117843745 (protein HOTHEAD)
- LOC117845651 (wax ester synthase/diacylglycerol acyltransferase 4)
- LOC117846629 (alcohol-forming fatty acyl-CoA reductase)
- LOC117846634 (probable lysophospholipase BODYGUARD 4)
- LOC117846837 (glycerol-3-phosphate acyltransferase 5)
- LOC117847537 (NADH--cytochrome b5 reductase 1)
- LOC117847620 (glycerol-3-phosphate 2-O-acyltransferase 6)
- LOC117848300 (very-long-chain aldehyde decarbonylase GL1-6)
- LOC117848482 (uncharacterized LOC117848482)
- LOC117848934 (protein CURLY FLAG LEAF 1)
- LOC117849704 (ABC transporter G family member 12)
- LOC117849803 (cytochrome b5)
- LOC117850780 (very-long-chain aldehyde decarbonylase GL1-2)
- LOC117851229 (very-long-chain aldehyde decarbonylase GL1-3)
- LOC117851333 (probable lysophospholipase BODYGUARD 3)
- LOC117851553 (ethylene-responsive transcription factor WIN1)
- LOC117855236 (cytochrome b5)
- LOC117855262 (wax ester synthase/diacylglycerol acyltransferase 11)
- LOC117855637 (cytochrome P450 86A1)
- LOC117857117 (omega-hydroxypalmitate O-feruloyl transferase)
- LOC117857171 (ABC transporter G family member 31)
- LOC117857351 (NADH--cytochrome b5 reductase 1)
- LOC117857497 (glycerol-3-phosphate 2-O-acyltransferase 6)
- LOC117858446 (wax ester synthase/diacylglycerol acyltransferase 11)
- LOC117859502 (GDSL esterase/lipase At5g33370)
- LOC117859529 (BAHD acyltransferase DCR)
- LOC117859602 (non-specific lipid transfer protein GPI-anchored 1)
- LOC117859819 (very-long-chain aldehyde decarbonylase GL1-1)
- LOC117860096 (fatty acyl-CoA reductase 1)
- LOC117860546 (fatty acyl-CoA reductase 3)
- LOC117860547 (fatty acyl-CoA reductase 1)
- LOC117860684 (protein HOTHEAD)
- LOC117861488 (fatty acyl-CoA reductase 1)
- LOC117862413 (GDSL esterase/lipase LTL1)
- LOC117862540 (cytochrome P450 86A22)
- LOC117862709 (cytochrome P450 77A4)
- LOC117863027 (very-long-chain aldehyde decarbonylase GL1-4)
- LOC117863265 (very-long-chain aldehyde decarbonylase GL1-7)
- LOC117863498 (GDSL esterase/lipase LTL1)
- LOC117863879 (ABC transporter G family member 11)
- LOC117864592 (cytochrome b5)

MapMan bin: Cell wall organisation
Identifier: 21
Child terms with annotated genes: Cell wall organisation > cellulose (52); Cell wall organisation > Casparian strip formation (9); Cell wall organisation > hemicellulose (175); Cell wall organisation > pectin (123); Cell wall organisation > cell wall proteins (106); Cell wall organisation > cell wall hydroxycinnamic acids (3); Cell wall organisation > lignin (55); Cell wall organisation > callose (14); Cell wall organisation > sporopollenin (15); Cell wall organisation > cutin and suberin (58)
